Organism: Chenopodium quinoa
Source: MapMan bin assignment (MapMan store resource 546)

Genes assigned to this bin (4):
aur62021454-ra, aur62010941-ra, aur62036845-ra, aur62040810-ra

MapMan bin: Protein biosynthesis > organelle machinery > translation elongation > elongation factor (EF-Ts)
Identifier: 17.6.4.2
Parent bin: Protein biosynthesis > organelle machinery > translation elongation
